Pathway: Lipoic acid metabolism - Microbacterium paraoxydans
KEGG pathway mpao00785
Organism: Microbacterium paraoxydans (Prokaryotes > Bacteria > Actinomycetota > Microbacterium)
Genes are placed on KEGG's reference pathway by orthology. The organism may not use every step.
Class: Metabolism > Metabolism of cofactors and vitamins

## Pyruvate oxidation, pyruvate => acetyl-CoA (module M00307, complete in this genome)
Step 1: Pyruvate + Thiamin diphosphate => 2-(alpha-Hydroxyethyl)thiamine diphosphate. Pyruvate + Thiamin diphosphate <=> 2-(alpha-Hydroxyethyl)thiamine diphosphate + CO2 (R00014, EC 1.2.4.1). Catalysed by pyruvate dehydrogenase E1 component: aceE (IZR02_09095).
Step 2: 2-(alpha-Hydroxyethyl)thiamine diphosphate + Enzyme N6-(lipoyl)lysine <=> [Dihydrolipoyllysine-residue acetyltransferase] S-acetyldihydrolipoyllysine + Thiamin diphosphate (R03270, EC 1.2.4.1). Catalysed by pyruvate dehydrogenase E1 component: aceE.
Step 3: [Dihydrolipoyllysine-residue acetyltransferase] S-acetyldihydrolipoyllysine => Acetyl-CoA + Enzyme N6-(dihydrolipoyl)lysine. Acetyl-CoA + Enzyme N6-(dihydrolipoyl)lysine <=> CoA + [Dihydrolipoyllysine-residue acetyltransferase] S-acetyldihydrolipoyllysine (R02569, EC 2.3.1.12). Catalysed by pyruvate dehydrogenase E2 component (dihydrolipoyllysine-residue acetyltransferase): sucB (IZR02_08820).
- Alternative to steps 1-3: Pyruvate => Acetyl-CoA. Pyruvate + CoA + NAD+ <=> Acetyl-CoA + CO2 + NADH + H+ (R00209, EC 1.2.1.104). Catalysed by pyruvate dehydrogenase E1 component: aceE; dihydrolipoyl dehydrogenase: lpdA (IZR02_08815), lpdA (IZR02_10415); pyruvate dehydrogenase E2 component (dihydrolipoyllysine-residue acetyltransferase): sucB.
Step 4: Enzyme N6-(dihydrolipoyl)lysine <=> Enzyme N6-(lipoyl)lysine. Enzyme N6-(dihydrolipoyl)lysine + NAD+ <=> Enzyme N6-(lipoyl)lysine + NADH + H+ (R07618, EC 1.8.1.4). Catalysed by dihydrolipoyl dehydrogenase: lpdA.

## Lipoic acid biosynthesis, plants and bacteria, octanoyl-ACP => dihydrolipoyl-E2/H (module M00881, complete in this genome)
Step 1: Octanoyl-[acp] => [Lipoyl-carrier protein E2]-N6-octanoyl-L-lysine. Octanoyl-[acp] + Lipoyl-carrier protein E2 <=> [Lipoyl-carrier protein E2]-N6-octanoyl-L-lysine + Acyl-carrier protein (R12427, EC 2.3.1.181). Catalysed by lipoyl(octanoyl) transferase: lipB (IZR02_07485).
Step 2: [Lipoyl-carrier protein E2]-N6-octanoyl-L-lysine => Enzyme N6-(dihydrolipoyl)lysine. [Lipoyl-carrier protein E2]-N6-octanoyl-L-lysine + [Fe-S] cluster scaffold protein carrying a [4Fe-4S]2+ cluster + 2 S-Adenosyl-L-methionine + 2 Reduced [2Fe-2S] ferredoxin + 8 H+ <=> Enzyme N6-(dihydrolipoyl)lysine + [Fe-S] cluster scaffold protein + 2 Hydrogen sulfide + 4 Fe2+ + 2 L-Methionine + 2 5'-Deoxyadenosine + 2 Oxidized [2Fe-2S] ferredoxin (R12423, EC 2.8.1.8). Catalysed by lipoyl synthase: lipA (IZR02_07480).
Step 3: From the substrate of step 1: Octanoyl-[acp] => [Glycine cleavage system H]-N6-octanoyl-L-lysine. Octanoyl-[acp] + Glycine cleavage system H <=> [Glycine cleavage system H]-N6-octanoyl-L-lysine + Acyl-carrier protein (R12428, EC 2.3.1.181). Catalysed by lipoyl(octanoyl) transferase: lipB.
Step 4: [Glycine cleavage system H]-N6-octanoyl-L-lysine => Dihydrolipoylprotein. [Glycine cleavage system H]-N6-octanoyl-L-lysine + [Fe-S] cluster scaffold protein carrying a [4Fe-4S]2+ cluster + 2 S-Adenosyl-L-methionine + 2 Reduced [2Fe-2S] ferredoxin + 8 H+ <=> Dihydrolipoylprotein + [Fe-S] cluster scaffold protein + 2 Hydrogen sulfide + 4 Fe2+ + 2 L-Methionine + 2 5'-Deoxyadenosine + 2 Oxidized [2Fe-2S] ferredoxin (R12424, EC 2.8.1.8). Catalysed by lipoyl synthase: lipA.

## Glycine cleavage system (module M00621, complete in this genome)
Step 1: Glycine + Lipoylprotein <=> [Protein]-S8-aminomethyldihydrolipoyllysine + CO2 (R03425, EC 1.4.4.2). Catalysed by glycine cleavage system P protein (glycine dehydrogenase): gcvP (IZR02_05435).
Step 2: [Protein]-S8-aminomethyldihydrolipoyllysine + Tetrahydrofolate <=> Dihydrolipoylprotein + 5,10-Methylenetetrahydrofolate + Ammonia (R04125, EC 2.1.2.10). Catalysed by glycine cleavage system T protein (aminomethyltransferase): gcvT (IZR02_05425).
Step 3: Dihydrolipoylprotein <=> Lipoylprotein. Dihydrolipoylprotein + NAD+ <=> Lipoylprotein + NADH + H+ (R03815, EC 1.8.1.4). Catalysed by dihydrolipoyl dehydrogenase: lpdA.
Step 4: From the substrate of step 2: Glycine + Tetrahydrofolate => Ammonia + 5,10-Methylenetetrahydrofolate. Glycine + Tetrahydrofolate + NAD+ <=> 5,10-Methylenetetrahydrofolate + Ammonia + CO2 + NADH + H+ (R01221, EC 1.4.1.27). Catalysed by glycine cleavage system P protein (glycine dehydrogenase): gcvP; dihydrolipoyl dehydrogenase: lpdA; glycine cleavage system T protein (aminomethyltransferase): gcvT; glycine cleavage system H protein: gcvH (IZR02_05430).

## Further reactions
- Links Enzyme N6-(dihydrolipoyl)lysine + 2-Methylpropanoyl-CoA and [Dihydrolipoyllysine-residue (2-methylpropanoyl)transferase] S-(2-methylpropanoyl)dihydrolipoyllysine. 2-Methylpropanoyl-CoA + Enzyme N6-(dihydrolipoyl)lysine <=> CoA + [Dihydrolipoyllysine-residue (2-methylpropanoyl)transferase] S-(2-methylpropanoyl)dihydrolipoyllysine (R02662, EC 2.3.1.168). Catalysed by 2-oxoisovalerate dehydrogenase E2 component (dihydrolipoyl transacylase): IZR02_04660, IZR02_07940, IZR02_16075.
- Links Enzyme N6-(dihydrolipoyl)lysine + (S)-2-Methylbutanoyl-CoA and [Dihydrolipoyllysine-residue (2-methylpropanoyl)transferase] S-(2-methylbutanoyl)dihydrolipoyllysine. (S)-2-Methylbutanoyl-CoA + Enzyme N6-(dihydrolipoyl)lysine <=> CoA + [Dihydrolipoyllysine-residue (2-methylpropanoyl)transferase] S-(2-methylbutanoyl)dihydrolipoyllysine (R03174, EC 2.3.1.168). Catalysed by 2-oxoisovalerate dehydrogenase E2 component (dihydrolipoyl transacylase): IZR02_04660, IZR02_07940, IZR02_16075.
- Links Enzyme N6-(dihydrolipoyl)lysine + 3-Methylbutanoyl-CoA and [Dihydrolipoyllysine-residue (2-methylpropanoyl)transferase] S-(3-methylbutanoyl)dihydrolipoyllysine. 3-Methylbutanoyl-CoA + Enzyme N6-(dihydrolipoyl)lysine <=> CoA + [Dihydrolipoyllysine-residue (2-methylpropanoyl)transferase] S-(3-methylbutanoyl)dihydrolipoyllysine (R04097, EC 2.3.1.168). Catalysed by 2-oxoisovalerate dehydrogenase E2 component (dihydrolipoyl transacylase): IZR02_04660, IZR02_07940, IZR02_16075.
- 2-Oxoglutarate + Thiamin diphosphate => 3-Carboxy-1-hydroxypropyl-ThPP. 2-Oxoglutarate + Thiamin diphosphate <=> 3-Carboxy-1-hydroxypropyl-ThPP + CO2 (R00621, EC 1.2.4.2). Catalysed by multifunctional 2-oxoglutarate metabolism enzyme: IZR02_06095.
- 3-Carboxy-1-hydroxypropyl-ThPP + Enzyme N6-(lipoyl)lysine <=> [Dihydrolipoyllysine-residue succinyltransferase] S-succinyldihydrolipoyllysine + Thiamin diphosphate (R03316, EC 1.2.4.2). Catalysed by multifunctional 2-oxoglutarate metabolism enzyme: IZR02_06095.
- Links Thiamin diphosphate + 3-Methyl-2-oxobutanoic acid and 2-Methyl-1-hydroxypropyl-ThPP. 3-Methyl-2-oxobutanoic acid + Thiamin diphosphate <=> 2-Methyl-1-hydroxypropyl-ThPP + CO2 (R07599, EC 1.2.4.4). Catalysed by 2-oxoisovalerate dehydrogenase E1 component subunit alpha: IZR02_04670, pdhA (IZR02_07930), IZR02_16085; 2-oxoisovalerate dehydrogenase E1 component subunit beta: IZR02_04665, IZR02_07935, IZR02_16080.
- Links 2-Methyl-1-hydroxypropyl-ThPP + Enzyme N6-(lipoyl)lysine and Thiamin diphosphate + [Dihydrolipoyllysine-residue (2-methylpropanoyl)transferase] S-(2-methylpropanoyl)dihydrolipoyllysine. 2-Methyl-1-hydroxypropyl-ThPP + Enzyme N6-(lipoyl)lysine <=> [Dihydrolipoyllysine-residue (2-methylpropanoyl)transferase] S-(2-methylpropanoyl)dihydrolipoyllysine + Thiamin diphosphate (R07600, EC 1.2.4.4). Catalysed by 2-oxoisovalerate dehydrogenase E1 component subunit alpha: IZR02_04670, pdhA, IZR02_16085; 2-oxoisovalerate dehydrogenase E1 component subunit beta: IZR02_04665, IZR02_07935, IZR02_16080.
- Links Thiamin diphosphate + 4-Methyl-2-oxopentanoate and 3-Methyl-1-hydroxybutyl-ThPP. 4-Methyl-2-oxopentanoate + Thiamin diphosphate <=> 3-Methyl-1-hydroxybutyl-ThPP + CO2 (R07601, EC 1.2.4.4). Catalysed by 2-oxoisovalerate dehydrogenase E1 component subunit alpha: IZR02_04670, pdhA, IZR02_16085; 2-oxoisovalerate dehydrogenase E1 component subunit beta: IZR02_04665, IZR02_07935, IZR02_16080.
- Links 3-Methyl-1-hydroxybutyl-ThPP + Enzyme N6-(lipoyl)lysine and Thiamin diphosphate + [Dihydrolipoyllysine-residue (2-methylpropanoyl)transferase] S-(3-methylbutanoyl)dihydrolipoyllysine. 3-Methyl-1-hydroxybutyl-ThPP + Enzyme N6-(lipoyl)lysine <=> [Dihydrolipoyllysine-residue (2-methylpropanoyl)transferase] S-(3-methylbutanoyl)dihydrolipoyllysine + Thiamin diphosphate (R07602, EC 1.2.4.4). Catalysed by 2-oxoisovalerate dehydrogenase E1 component subunit alpha: IZR02_04670, pdhA, IZR02_16085; 2-oxoisovalerate dehydrogenase E1 component subunit beta: IZR02_04665, IZR02_07935, IZR02_16080.
- Links Thiamin diphosphate + (S)-3-Methyl-2-oxopentanoic acid and 2-Methyl-1-hydroxybutyl-ThPP. (S)-3-Methyl-2-oxopentanoic acid + Thiamin diphosphate <=> 2-Methyl-1-hydroxybutyl-ThPP + CO2 (R07603, EC 1.2.4.4). Catalysed by 2-oxoisovalerate dehydrogenase E1 component subunit alpha: IZR02_04670, pdhA, IZR02_16085; 2-oxoisovalerate dehydrogenase E1 component subunit beta: IZR02_04665, IZR02_07935, IZR02_16080.
- Links 2-Methyl-1-hydroxybutyl-ThPP + Enzyme N6-(lipoyl)lysine and Thiamin diphosphate + [Dihydrolipoyllysine-residue (2-methylpropanoyl)transferase] S-(2-methylbutanoyl)dihydrolipoyllysine. 2-Methyl-1-hydroxybutyl-ThPP + Enzyme N6-(lipoyl)lysine <=> [Dihydrolipoyllysine-residue (2-methylpropanoyl)transferase] S-(2-methylbutanoyl)dihydrolipoyllysine + Thiamin diphosphate (R07604, EC 1.2.4.4). Catalysed by 2-oxoisovalerate dehydrogenase E1 component subunit alpha: IZR02_04670, pdhA, IZR02_16085; 2-oxoisovalerate dehydrogenase E1 component subunit beta: IZR02_04665, IZR02_07935, IZR02_16080.
- [Dihydrolipoyllysine-residue succinyltransferase] S-succinyldihydrolipoyllysine => Succinyl-CoA + Enzyme N6-(dihydrolipoyl)lysine. Succinyl-CoA + Enzyme N6-(dihydrolipoyl)lysine <=> CoA + [Dihydrolipoyllysine-residue succinyltransferase] S-succinyldihydrolipoyllysine (R02570, EC 2.3.1.61). Catalysed by multifunctional 2-oxoglutarate metabolism enzyme: IZR02_06095.
- (R)-Lipoate => Lipoyl-AMP. ATP + (R)-Lipoate <=> Diphosphate + Lipoyl-AMP (R07770, EC 6.3.1.20). Catalysed by lipoate---protein ligase: IZR02_14620.
- Octanoic acid => [Lipoyl-carrier protein E2]-N6-octanoyl-L-lysine. ATP + Octanoic acid + Lipoyl-carrier protein E2 <=> [Lipoyl-carrier protein E2]-N6-octanoyl-L-lysine + AMP + Diphosphate (R12429, EC 6.3.1.20). Catalysed by lipoate---protein ligase: IZR02_14620.
- (R)-Lipoate => Lipoylprotein. ATP + (R)-Lipoate + Glycine cleavage system H <=> Lipoylprotein + AMP + Diphosphate (R12433, EC 6.3.1.20). Catalysed by lipoate---protein ligase: IZR02_14620.
- Dihydrolipoate => Dihydrolipoyl-AMP. ATP + Dihydrolipoate <=> Dihydrolipoyl-AMP + Diphosphate (R12434). Catalysed by lipoate---protein ligase: IZR02_14620.
- (R)-Lipoate => Enzyme N6-(lipoyl)lysine. ATP + (R)-Lipoate + Lipoyl-carrier protein E2 <=> Enzyme N6-(lipoyl)lysine + AMP + Diphosphate (R12449, EC 6.3.1.20). Catalysed by lipoate---protein ligase: IZR02_14620.

## Modules complete in this genome
- Glycine cleavage system (M00621)
- Pyruvate oxidation, pyruvate => acetyl-CoA (M00307)
- Lipoic acid biosynthesis, plants and bacteria, octanoyl-ACP => dihydrolipoyl-E2/H (M00881)
